Lysine degradation - Talpa occidentalis (Iberian mole)
KEGG pathway tod00310
Organism: Talpa occidentalis (Iberian mole) (Eukaryotes > Animals > Mammals > Eulipotyphla)
Projected from a reference pathway through KEGG orthologs, so not all of it need apply to this organism.
Class: Metabolism > Amino acid metabolism

Lysine degradation, lysine => saccharopine => acetoacetyl-CoA (module M00032, complete in this genome)
(1) L-Lysine => N6-(L-1,3-Dicarboxypropyl)-L-lysine. N6-(L-1,3-Dicarboxypropyl)-L-lysine + NADP+ + H2O <=> L-Lysine + 2-Oxoglutarate + NADPH + H+ (R00716, EC 1.5.1.8). Catalysed by alpha-aminoadipic semialdehyde synthase: AASS (119246109).
(2) N6-(L-1,3-Dicarboxypropyl)-L-lysine <=> L-2-Aminoadipate 6-semialdehyde. N6-(L-1,3-Dicarboxypropyl)-L-lysine + NAD+ + H2O <=> L-Glutamate + L-2-Aminoadipate 6-semialdehyde + NADH + H+ (R02313, EC 1.5.1.9). Catalysed by alpha-aminoadipic semialdehyde synthase: AASS.
(3) L-2-Aminoadipate 6-semialdehyde => L-2-Aminoadipate. L-2-Aminoadipate 6-semialdehyde + NAD+ + H2O <=> L-2-Aminoadipate + NADH + H+ (R03102, EC 1.2.1.31). Catalysed by aldehyde dehydrogenase family 7 member A1: ALDH7A1 (119243529). Alternatively: L-2-Aminoadipate 6-semialdehyde + NADP+ + H2O <=> L-2-Aminoadipate + NADPH + H+ (R03103, EC 1.2.1.31). Catalysed by aldehyde dehydrogenase family 7 member A1: ALDH7A1.
(4) L-2-Aminoadipate <=> 2-Oxoadipate. L-2-Aminoadipate + 2-Oxoglutarate <=> 2-Oxoadipate + L-Glutamate (R01939, EC 2.6.1.39). Catalysed by kynurenine/2-aminoadipate aminotransferase: AADAT (119257971).
(5) 2-Oxoadipate + Enzyme N6-(lipoyl)lysine => [Dihydrolipoyllysine-residue succinyltransferase] S-glutaryldihydrolipoyllysine. 2-Oxoadipate + Enzyme N6-(lipoyl)lysine <=> [Dihydrolipoyllysine-residue succinyltransferase] S-glutaryldihydrolipoyllysine + CO2 (R01940, EC 1.2.4.-). Catalysed by 2-oxoadipate dehydrogenase E1 component: DHTKD1 (119244684). Alternatively: 2-Oxoadipate + Thiamin diphosphate <=> 4-Carboxy-1-hydroxybutyryl-ThPP + CO2 (R13166, EC 1.2.4.-). Catalysed by 2-oxoadipate dehydrogenase E1 component: DHTKD1. Then: 4-Carboxy-1-hydroxybutyryl-ThPP + Enzyme N6-(lipoyl)lysine <=> [Dihydrolipoyllysine-residue succinyltransferase] S-glutaryldihydrolipoyllysine + Thiamin diphosphate (R13167, EC 1.2.4.-). Catalysed by 2-oxoadipate dehydrogenase E1 component: DHTKD1.
(6) [Dihydrolipoyllysine-residue succinyltransferase] S-glutaryldihydrolipoyllysine => Glutaryl-CoA. Glutaryl-CoA + Enzyme N6-(dihydrolipoyl)lysine <=> CoA + [Dihydrolipoyllysine-residue succinyltransferase] S-glutaryldihydrolipoyllysine (R02571, EC 2.3.1.61). Catalysed by 2-oxoglutarate dehydrogenase E2 component (dihydrolipoamide succinyltransferase): DLST (119239362).
* Alternative to steps 5-6: 2-Oxoadipate => Glutaryl-CoA. 2-Oxoadipate + CoA + NAD+ <=> Glutaryl-CoA + CO2 + NADH + H+ (R01933, EC 1.2.1.-). Catalysed by dihydrolipoyl dehydrogenase: DLD (119245545); 2-oxoglutarate dehydrogenase E2 component (dihydrolipoamide succinyltransferase): DLST; 2-oxoadipate dehydrogenase E1 component: DHTKD1.
(7) New starting compound: Enzyme N6-(dihydrolipoyl)lysine => Enzyme N6-(lipoyl)lysine. Enzyme N6-(dihydrolipoyl)lysine + NAD+ <=> Enzyme N6-(lipoyl)lysine + NADH + H+ (R07618, EC 1.8.1.4). Catalysed by dihydrolipoyl dehydrogenase: DLD.
(8) From the product of step 6: Glutaryl-CoA => Crotonoyl-CoA. Glutaryl-CoA + Electron-transferring flavoprotein <=> Crotonoyl-CoA + Reduced electron-transferring flavoprotein + CO2 (R02488, EC 1.3.8.6). Catalysed by glutaryl-CoA dehydrogenase: GCDH (119241006).
(9) Crotonoyl-CoA => (S)-3-Hydroxybutanoyl-CoA. (S)-3-Hydroxybutanoyl-CoA <=> Crotonoyl-CoA + H2O (R03026, EC 4.2.1.17). Catalysed by enoyl-CoA hydratase: ECHS1 (119234172); enoyl-CoA hydratase / 3-hydroxyacyl-CoA dehydrogenase / 3,2-trans-enoyl-CoA isomerase: EHHADH (119257360); enoyl-CoA hydratase / long-chain 3-hydroxyacyl-CoA dehydrogenase: HADHA (119259491).
(10) (S)-3-Hydroxybutanoyl-CoA <=> Acetoacetyl-CoA. (S)-3-Hydroxybutanoyl-CoA + NAD+ <=> Acetoacetyl-CoA + NADH + H+ (R01975, EC 1.1.1.35). Catalysed by 3-hydroxyacyl-CoA dehydrogenase: HADH (119243646); enoyl-CoA hydratase / 3-hydroxyacyl-CoA dehydrogenase / 3,2-trans-enoyl-CoA isomerase: EHHADH.

Further reactions
* Acetoacetyl-CoA => Acetyl-CoA. 2 Acetyl-CoA <=> CoA + Acetoacetyl-CoA (R00238, EC 2.3.1.9). Catalysed by acetyl-CoA C-acetyltransferase: ACAT1 (119240888), ACAT2 (119253028).
* L-Pipecolate => (S)-2,3,4,5-Tetrahydropyridine-2-carboxylate. L-Pipecolate + Oxygen <=> (S)-2,3,4,5-Tetrahydropyridine-2-carboxylate + Hydrogen peroxide (R02204, EC 1.5.3.7). Catalysed by sarcosine oxidase / L-pipecolate oxidase: PIPOX (119230775).
* Protein lysine => Procollagen 5-hydroxy-L-lysine. Protein lysine + 2-Oxoglutarate + Oxygen <=> Procollagen 5-hydroxy-L-lysine + Succinate + CO2 (R03376, EC 1.14.11.4). Catalysed by procollagen-lysine,2-oxoglutarate 5-dioxygenase 1: PLOD1 (119235372); procollagen-lysine,2-oxoglutarate 5-dioxygenase 2: PLOD2 (119257693); lysyl hydroxylase/galactosyltransferase/glucosyltransferase: PLOD3 (119241561).
* Procollagen 5-hydroxy-L-lysine => 5-(D-Galactosyloxy)-L-lysine-procollagen. UDP-alpha-D-galactose + Procollagen 5-hydroxy-L-lysine <=> UDP + 5-(D-Galactosyloxy)-L-lysine-procollagen (R03380, EC 2.4.1.50). Catalysed by collagen beta-1,O-galactosyltransferase: COLGALT1 (119241103), COLGALT2 (119241175); lysyl hydroxylase/galactosyltransferase/glucosyltransferase: PLOD3.
* L-Hydroxylysine => 5-Phosphooxy-L-lysine. GTP + L-Hydroxylysine <=> GDP + 5-Phosphooxy-L-lysine (R03378, EC 2.7.1.81). Catalysed by hydroxylysine kinase: HYKK (119255726).
* 5-Phosphooxy-L-lysine => L-2-Aminoadipate 6-semialdehyde. 5-Phosphooxy-L-lysine + H2O <=> L-2-Aminoadipate 6-semialdehyde + Ammonia + Orthophosphate (R10270, EC 4.2.3.134). Catalysed by 5-phosphonooxy-L-lysine phospho-lyase: PHYKPL (119237169).
* Protein lysine => Protein N6-methyl-L-lysine. Protein lysine + S-Adenosyl-L-methionine <=> Protein N6-methyl-L-lysine + S-Adenosyl-L-homocysteine (R03875, EC 2.1.1.354, 2.1.1.355, 2.1.1.356, 2.1.1.357, 2.1.1.359, 2.1.1.360, 2.1.1.361, 2.1.1.364, 2.1.1.367, 2.1.1.370, 2.1.1.371, 2.1.1.60). Catalysed by [histone H3]-lysine9 N-methyltransferase (ecotropic virus integration site 1 protein): MECOM (119257641); [histone H3]-lysine4 N-trimethyltransferase ASH1L: ASH1L (119235659); [histone H3]-lysine4 N-trimethyltransferase MLL1: KMT2A (119240728); [histone H3]-lysine4 N-trimethyltransferase MLL2: KMT2D (119247884); [histone H3]-lysine4 N-trimethyltransferase MLL3: KMT2C (119249083); [histone H3]-lysine4 N-trimethyltransferase MLL5: KMT2E (119245069); [histone H3]-lysine9 N-trimethyltransferase SUV39H: SUV39H2 (119244708), SUV39H1 (119246174); [histone H3]-lysine9 N-trimethyltransferase EHMT: EHMT1 (119230503), EHMT2 (119252227); [histone H3]-lysine4 N-trimethyltransferase SETD1: SETD1A (119241716), SETD1B (119245021); [histone H3]-lysine36 N-trimethyltransferase: SETD2 (119259277); [histone H3]-lysine36 N-dimethyltransferase NSD2: NSD2 (119261421); [histone H3]-lysine4 N-dimethyltransferase / [histone H3]-lysine27 N-dimethyltransferase: NSD3 (119257819); [histone H3]-lysine4/36 N-trimethyltransferase SMYD: SMYD2 (119234845), SMYD3 (119244542), SMYD1 (119258601); [histone H3]-lysine79 N-trimethyltransferase: DOT1L (119240531); [histone H4]-lysine20 N-methyltransferase SETD8: KMT5A (119245049); [histone H3]-lysine27 N-trimethyltransferase EZH2: EZH2 (119248372); [histone H3]-lysine4 N-methyltransferase: SETD7 (119233342); [histone H3]-lysine9 N-trimethyltransferase PRDM2: PRDM2 (119236551); [histone H3]-lysine36 N-dimethyltransferase SETMAR: 119255023; [histone H3]-lysine4 N-trimethyltransferase MLL4: KMT2B (119250148); [histone H3]-lysine36 N-dimethyltransferase NSD1: NSD1 (119235617); [histone H3]-lysine27 N-trimethyltransferase EZH1: EZH1 (119230360); [histone H3]-lysine9 N-trimethyltransferase SETDB2: SETDB2 (119258894); calmodulin-lysine N-methyltransferase: CAMKMT (119258655); [histone H4]-lysine20 N-methyltransferase PRDM6: PRDM6 (119243542); [histone H3]-lysine4 N-trimethyltransferase PRDM7/9: 119234192, 119245766, 119250823; [histone H3]-lysine9 N-methyltransferase: PRDM16 (119235959).
* Protein N6-methyl-L-lysine => Protein N6,N6-dimethyl-L-lysine. S-Adenosyl-L-methionine + Protein N6-methyl-L-lysine <=> S-Adenosyl-L-homocysteine + Protein N6,N6-dimethyl-L-lysine (R04866, EC 2.1.1.354, 2.1.1.355, 2.1.1.356, 2.1.1.357, 2.1.1.359, 2.1.1.360, 2.1.1.362, 2.1.1.370, 2.1.1.371, 2.1.1.60). Catalysed by [histone H3]-lysine4 N-trimethyltransferase ASH1L: ASH1L; [histone H3]-lysine4 N-trimethyltransferase MLL1: KMT2A; [histone H3]-lysine4 N-trimethyltransferase MLL2: KMT2D; [histone H3]-lysine4 N-trimethyltransferase MLL3: KMT2C; [histone H3]-lysine4 N-trimethyltransferase MLL5: KMT2E; [histone H3]-lysine9 N-trimethyltransferase SUV39H: SUV39H2, SUV39H1; [histone H3]-lysine9 N-trimethyltransferase EHMT: EHMT1, EHMT2; [histone H3]-lysine4 N-trimethyltransferase SETD1: SETD1A, SETD1B; [histone H3]-lysine36 N-trimethyltransferase: SETD2; [histone H3]-lysine36 N-dimethyltransferase NSD2: NSD2; [histone H3]-lysine4 N-dimethyltransferase / [histone H3]-lysine27 N-dimethyltransferase: NSD3; [histone H3]-lysine4/36 N-trimethyltransferase SMYD: SMYD2, SMYD3, SMYD1; [histone H3]-lysine79 N-trimethyltransferase: DOT1L; [histone H4]-N-methyl-L-lysine20 N-methyltransferase: KMT5B (119249888), KMT5C (119250478); [histone H3]-lysine27 N-trimethyltransferase EZH2: EZH2; [histone H3]-lysine9 N-trimethyltransferase PRDM2: PRDM2; [histone H3]-lysine36 N-dimethyltransferase SETMAR: 119255023; [histone H3]-lysine4 N-trimethyltransferase MLL4: KMT2B; [histone H3]-lysine36 N-dimethyltransferase NSD1: NSD1; [histone H3]-lysine27 N-trimethyltransferase EZH1: EZH1; [histone H3]-lysine9 N-trimethyltransferase SETDB2: SETDB2; calmodulin-lysine N-methyltransferase: CAMKMT; [histone H3]-lysine4 N-trimethyltransferase PRDM7/9: 119234192, 119245766, 119250823.
* Protein N6,N6-dimethyl-L-lysine => Protein N6,N6,N6-trimethyl-L-lysine. S-Adenosyl-L-methionine + Protein N6,N6-dimethyl-L-lysine <=> S-Adenosyl-L-homocysteine + Protein N6,N6,N6-trimethyl-L-lysine (R04867, EC 2.1.1.354, 2.1.1.355, 2.1.1.356, 2.1.1.359, 2.1.1.360, 2.1.1.366, 2.1.1.60). Catalysed by [histone H3]-lysine4 N-trimethyltransferase ASH1L: ASH1L; [histone H3]-lysine4 N-trimethyltransferase MLL1: KMT2A; [histone H3]-lysine4 N-trimethyltransferase MLL2: KMT2D; [histone H3]-lysine4 N-trimethyltransferase MLL3: KMT2C; [histone H3]-lysine4 N-trimethyltransferase MLL5: KMT2E; [histone H3]-lysine9 N-trimethyltransferase SUV39H: SUV39H2, SUV39H1; [histone H3]-lysine9 N-trimethyltransferase EHMT: EHMT1, EHMT2; [histone H3]-N6,N6-dimethyl-lysine9 N-methyltransferase: SETDB1 (119237184); [histone H3]-lysine4 N-trimethyltransferase SETD1: SETD1A, SETD1B; [histone H3]-lysine36 N-trimethyltransferase: SETD2; [histone H3]-lysine36 N-dimethyltransferase NSD2: NSD2; [histone H3]-lysine4 N-dimethyltransferase / [histone H3]-lysine27 N-dimethyltransferase: NSD3; [histone H3]-lysine4/36 N-trimethyltransferase SMYD: SMYD2, SMYD3, SMYD1; [histone H3]-lysine79 N-trimethyltransferase: DOT1L; [histone H3]-lysine27 N-trimethyltransferase EZH2: EZH2; [histone H3]-lysine9 N-trimethyltransferase PRDM2: PRDM2; [histone H3]-lysine4 N-trimethyltransferase MLL4: KMT2B; [histone H3]-lysine36 N-dimethyltransferase NSD1: NSD1; [histone H3]-lysine27 N-trimethyltransferase EZH1: EZH1; [histone H3]-lysine9 N-trimethyltransferase SETDB2: SETDB2; calmodulin-lysine N-methyltransferase: CAMKMT; [histone H3]-lysine4 N-trimethyltransferase PRDM7/9: 119234192, 119245766, 119250823.
* 4-Trimethylammoniobutanal => 4-Trimethylammoniobutanoate. 4-Trimethylammoniobutanal + NAD+ + H2O <=> 4-Trimethylammoniobutanoate + NADH + H+ (R03283, EC 1.2.1.3, 1.2.1.47). Catalysed by aldehyde dehydrogenase (NAD+): ALDH1B1 (119230646), ALDH3A2 (119230860), ALDH2 (119244973), ALDH16A1 (119249578); aldehyde dehydrogenase family 9 member A1: ALDH9A1 (119241361); aldehyde dehydrogenase family 7 member A1: ALDH7A1.
* 4-Trimethylammoniobutanoate => Carnitine. 4-Trimethylammoniobutanoate + 2-Oxoglutarate + Oxygen <=> Carnitine + Succinate + CO2 (R02397, EC 1.14.11.1). Catalysed by gamma-butyrobetaine dioxygenase: BBOX1 (119254549).

Modules complete in this genome
* Lysine degradation, lysine => saccharopine => acetoacetyl-CoA (M00032)
